IMP biosynthesis via de novo pathway in Parahaliea aestuarii

Class: Purine metabolism. Proteins placed by automatic annotation (unreviewed entries).

Sub-pathway: IMP from 5-formamido-1-(5-phospho-D-ribosyl)imidazole-4-carboxamide
Step 1 of 1: IMP cyclohydrolase (EC 3.5.4.10); phosphoribosylaminoimidazolecarboxamide formyltransferase (EC 2.1.2.3). Genes: purH (FVW59_18200, A0A5C8ZPF9)
  IMP + H2O = 5-formamido-1-(5-phospho-D-ribosyl)imidazole-4-carboxamide [RHEA:18445]
  (6R)-10-formyltetrahydrofolate + 5-amino-1-(5-phospho-beta-D-ribosyl)imidazole-4-carboxamide = 5-formamido-1-(5-phospho-D-ribosyl)imidazole-4-carboxamide + (6S)-5,6,7,8-tetrahydrofolate [RHEA:22192]

Sub-pathway: N(1)-(5-phospho-D-ribosyl)glycinamide from 5-phospho-alpha-D-ribose 1-diphosphate
Step 1 of 2: amidophosphoribosyltransferase (EC 2.4.2.14). Genes: purF (FVW59_12620, A0A5C8ZRC5)
  5-phospho-beta-D-ribosylamine + L-glutamate + diphosphate = 5-phospho-alpha-D-ribose 1-diphosphate + L-glutamine + H2O [RHEA:14905]
Step 2 of 2: phosphoribosylamine--glycine ligase (EC 6.3.4.13). Genes: purD (FVW59_18195, A0A5C8ZLJ2)
  5-phospho-beta-D-ribosylamine + glycine + ATP = N(1)-(5-phospho-beta-D-ribosyl)glycinamide + ADP + phosphate + H(+) [RHEA:17453]

Sub-pathway: N(2)-formyl-N(1)-(5-phospho-D-ribosyl)glycinamide from N(1)-(5-phospho-D-ribosyl)glycinamide (10-formyl THF route)
Step 1 of 1: phosphoribosylglycinamide formyltransferase 1 (EC 2.1.2.2). Genes: purN (FVW59_17340, A0A5C8ZMS9)
  N(1)-(5-phospho-beta-D-ribosyl)glycinamide + (6R)-10-formyltetrahydrofolate = N(2)-formyl-N(1)-(5-phospho-beta-D-ribosyl)glycinamide + (6S)-5,6,7,8-tetrahydrofolate + H(+) [RHEA:15053]

Sub-pathway: 5-amino-1-(5-phospho-D-ribosyl)imidazole from N(2)-formyl-N(1)-(5-phospho-D-ribosyl)glycinamide
Step 1 of 2: phosphoribosylformylglycinamidine synthase (EC 6.3.5.3). Genes: purL (FVW59_10540, A0A5C8ZSV7)
  N(2)-formyl-N(1)-(5-phospho-beta-D-ribosyl)glycinamide + L-glutamine + ATP + H2O = 2-formamido-N(1)-(5-O-phospho-beta-D-ribosyl)acetamidine + L-glutamate + ADP + phosphate + H(+) [RHEA:17129]
Step 2 of 2: phosphoribosylformylglycinamidine cyclo-ligase (EC 6.3.3.1). Genes: purM (FVW59_17335, A0A5C8ZQJ4)
  2-formamido-N(1)-(5-O-phospho-beta-D-ribosyl)acetamidine + ATP = 5-amino-1-(5-phospho-beta-D-ribosyl)imidazole + ADP + phosphate + H(+) [RHEA:23032]

Sub-pathway: 5-amino-1-(5-phospho-D-ribosyl)imidazole-4-carboxylate from 5-amino-1-(5-phospho-D-ribosyl)imidazole (N5-CAIR route)
Step 2 of 2: 5-(carboxyamino)imidazole ribonucleotide mutase (EC 5.4.99.18). Genes: purE (FVW59_07820, A0A5C8ZUX7)
  5-carboxyamino-1-(5-phospho-D-ribosyl)imidazole + H(+) = 5-amino-1-(5-phospho-D-ribosyl)imidazole-4-carboxylate [RHEA:13193]

Sub-pathway: 5-amino-1-(5-phospho-D-ribosyl)imidazole-4-carboxamide from 5-amino-1-(5-phospho-D-ribosyl)imidazole-4-carboxylate
Step 1 of 2: phosphoribosylaminoimidazolesuccinocarboxamide synthase (EC 6.3.2.6). Genes: purC (FVW59_11785, A0A5C8ZSX5)
  5-amino-1-(5-phospho-D-ribosyl)imidazole-4-carboxylate + L-aspartate + ATP = (2S)-2-[5-amino-1-(5-phospho-beta-D-ribosyl)imidazole-4-carboxamido]succinate + ADP + phosphate + 2 H(+) [RHEA:22628]
Step 2 of 2: adenylosuccinate lyase (EC 4.3.2.2). Genes: purB (FVW59_05205, A0A5C8ZXE5)
  N(6)-(1,2-dicarboxyethyl)-AMP = fumarate + AMP [RHEA:16853]
  (2S)-2-[5-amino-1-(5-phospho-beta-D-ribosyl)imidazole-4-carboxamido]succinate = 5-amino-1-(5-phospho-beta-D-ribosyl)imidazole-4-carboxamide + fumarate [RHEA:23920]

Sub-pathway: formate from 10-formyl-5,6,7,8-tetrahydrofolate
Step 1 of 1: formyltetrahydrofolate deformylase (EC 3.5.1.10). Genes: purU (FVW59_04505, A0A5C9A0K0)
  (6R)-10-formyltetrahydrofolate + H2O = (6S)-5,6,7,8-tetrahydrofolate + formate + H(+) [RHEA:19833]
